Serine biosynthesis in Thalassospiraceae bacterium LMO-JJ14

Genome GCA_021555105.2 (Alphaproteobacteria); 4 of 4 orthologous groups present.

- SerA, Phosphoglycerate dehydrogenase (COG0111; EC 1.1.1.95): L2D14_02445 (WNK00294.1, 318 aa), L2D14_03420 (WNK00481.1, 310 aa), L2D14_04910 (WNK00765.1, 325 aa), L2D14_05435 (WNK00867.1, 320 aa), L2D14_06855 (WNK01140.1, 322 aa), L2D14_08730 (WNK01506.1, 524 aa), L2D14_09275 (WNK01609.1, 319 aa), L2D14_13040 (WNJ98790.1, 309 aa), L2D14_15180 (WNJ99201.1, 417 aa), L2D14_15740 (WNJ99309.1, 349 aa)
- SerC, Phosphoserine aminotransferase (COG1932; EC 2.6.1.52): L2D14_08725 (WNK01505.1, 390 aa)
- SerB, Phosphoserine phosphatase (COG0560; EC 3.1.3.3): L2D14_16140 (WNJ99387.1, 297 aa)
- GlyA, Glycine/serine hydroxymethyltransferase (COG0112; EC 2.1.2.1): L2D14_03875 (WNK00567.1, 440 aa), L2D14_11875 (WNJ98567.1, 437 aa)
